Porphyrin metabolism - Alcanivorax sp. ALC70
KEGG pathway alca00860
Organism: Alcanivorax sp. ALC70 (Prokaryotes > Bacteria > other Gammaproteobacteria > Alcanivorax)
Projected from a reference pathway through KEGG orthologs, so not all of it need apply to this organism.
Class: Metabolism > Metabolism of cofactors and vitamins

## Heme biosynthesis, plants and bacteria, glutamate => heme (module M00121, complete in this genome)
Step 1: L-Glutamate => L-Glutamyl-tRNA(Glu). tRNA(Glu) + L-Glutamate + ATP <=> L-Glutamyl-tRNA(Glu) + Diphosphate + AMP (R05578, EC 6.1.1.17). Catalysed by glutamyl-tRNA synthetase: gltX (ASALC70_04261).
Step 2: L-Glutamyl-tRNA(Glu) => (S)-4-Amino-5-oxopentanoate. L-Glutamyl-tRNA(Glu) + NADPH + H+ <=> (S)-4-Amino-5-oxopentanoate + tRNA(Glu) + NADP+ (R04109, EC 1.2.1.70). Catalysed by glutamyl-tRNA reductase: hemA (ASALC70_01270).
Step 3: (S)-4-Amino-5-oxopentanoate => 5-Aminolevulinate. 5-Aminolevulinate <=> (S)-4-Amino-5-oxopentanoate (R02272, EC 5.4.3.8). Catalysed by glutamate-1-semialdehyde 2,1-aminomutase: hemL (ASALC70_01542).
Step 4: 5-Aminolevulinate => Porphobilinogen. 2 5-Aminolevulinate <=> Porphobilinogen + 2 H2O (R00036, EC 4.2.1.24). Catalysed by porphobilinogen synthase: hemB (ASALC70_02752).
Step 5: Porphobilinogen => Hydroxymethylbilane. 4 Porphobilinogen + H2O <=> Hydroxymethylbilane + 4 Ammonia (R00084, EC 2.5.1.61). Catalysed by hydroxymethylbilane synthase: hemC (ASALC70_02783).
Step 6: Hydroxymethylbilane => Uroporphyrinogen III. Hydroxymethylbilane <=> Uroporphyrinogen III + H2O (R03165, EC 4.2.1.75). Catalysed by uroporphyrinogen-III synthase: hemD (ASALC70_02784).
Step 7: Uroporphyrinogen III => Coproporphyrinogen III. Uroporphyrinogen III <=> Coproporphyrinogen III + 4 CO2 (R03197, EC 4.1.1.37). Catalysed by uroporphyrinogen decarboxylase: hemE_1 (ASALC70_01682).
Step 8: Coproporphyrinogen III => Protoporphyrinogen IX. Coproporphyrinogen III + Oxygen <=> Protoporphyrinogen IX + 2 CO2 + 2 H2O (R03220, EC 1.3.3.3). Catalysed by coproporphyrinogen III oxidase: hemF (ASALC70_02235). Alternatively: Coproporphyrinogen III + 2 S-Adenosyl-L-methionine <=> Protoporphyrinogen IX + 2 CO2 + 2 L-Methionine + 2 5'-Deoxyadenosine (R06895, EC 1.3.98.3). Catalysed by oxygen-independent coproporphyrinogen III oxidase: hemN_5 (ASALC70_03177).
Step 9: Protoporphyrinogen IX => Protoporphyrin. Protoporphyrinogen IX + 3 Acceptor <=> Protoporphyrin + 3 Reduced acceptor (R12605, EC 1.3.99.-). Catalysed by protoporphyrinogen IX oxidase: ASALC70_01538.
Step 10: Protoporphyrin => Heme. Protoporphyrin + Fe2+ <=> Heme + 2 H+ (R00310, EC 4.98.1.1). Catalysed by protoporphyrin/coproporphyrin ferrochelatase: hemH (ASALC70_03853).

## Cobalamin biosynthesis, cobyrinate a,c-diamide => cobalamin (module M00122, partly present)
Step 1: Cob(II)yrinate a,c diamide => Adenosyl cobyrinate a,c diamide. 2 ATP + 2 Cob(II)yrinate a,c diamide + [Reduced NADPH---hemoprotein reductase] <=> 2 Triphosphate + 2 Adenosyl cobyrinate a,c diamide + [Oxidized NADPH---hemoprotein reductase] (R12184, EC 2.5.1.17). Catalysed by cob(I)alamin adenosyltransferase: yvqK (ASALC70_01107); cob(I)alamin adenosyltransferase: cobO (ASALC70_01947).
Step 2: Adenosyl cobyrinate a,c diamide => Adenosyl cobyrinate hexaamide. Adenosyl cobyrinate a,c diamide + 4 L-Glutamine + 4 ATP + 4 H2O <=> Adenosyl cobyrinate hexaamide + 4 L-Glutamate + 4 Orthophosphate + 4 ADP (R05225, EC 6.3.5.10). Catalysed by adenosylcobyric acid synthase: cobQ (ASALC70_01948).
Step 3: Adenosyl cobyrinate hexaamide => Adenosyl cobinamide. ATP + Adenosyl cobyrinate hexaamide + (R)-1-Aminopropan-2-ol <=> ADP + Orthophosphate + Adenosyl cobinamide (R07302, EC 6.3.1.10). Catalysed by cobalamin biosynthesis protein CobC: hisC_2 (ASALC70_01940); adenosylcobinamide-phosphate synthase: cobD (ASALC70_01938).
Step 4: Adenosyl cobinamide => Adenosyl cobinamide phosphate. Adenosyl cobinamide + ATP <=> Adenosyl cobinamide phosphate + ADP (R05221, EC 2.7.1.156). Catalysed by adenosylcobinamide kinase / adenosylcobinamide-phosphate guanylyltransferase: cobP (ASALC70_01934). Alternatively: Adenosyl cobinamide + GTP <=> Adenosyl cobinamide phosphate + GDP (R06558, EC 2.7.1.156). Catalysed by adenosylcobinamide kinase / adenosylcobinamide-phosphate guanylyltransferase: cobP.
  Alternative to steps 3-4: Adenosyl cobyrinate hexaamide => Adenosyl cobinamide phosphate. Adenosyl cobyrinate hexaamide + D-1-Aminopropan-2-ol O-phosphate + ATP <=> Adenosyl cobinamide phosphate + ADP + Orthophosphate (R06529, EC 6.3.1.10). Catalysed by cobalamin biosynthesis protein CobC: hisC_2; adenosylcobinamide-phosphate synthase: cobD.
Step 5: Adenosyl cobinamide phosphate => Adenosine-GDP-cobinamide. Adenosyl cobinamide phosphate + GTP <=> Adenosine-GDP-cobinamide + Diphosphate (R05222, EC 2.7.7.62). Catalysed by adenosylcobinamide kinase / adenosylcobinamide-phosphate guanylyltransferase: cobP.
Step 6: New starting compound: Dimethylbenzimidazole => N1-(5-Phospho-alpha-D-ribosyl)-5,6-dimethylbenzimidazole. Reaction R04148. No gene is listed for this step.
Step 7: N1-(5-Phospho-alpha-D-ribosyl)-5,6-dimethylbenzimidazole => alpha-Ribazole. Reaction R04594. No gene is listed for this step.
Step 8: Adenosine-GDP-cobinamide + alpha-Ribazole => Cobamide coenzyme. Cobamide coenzyme + GMP <=> Adenosine-GDP-cobinamide + alpha-Ribazole (R05223, EC 2.7.8.26). Catalysed by adenosylcobinamide-GDP ribazoletransferase: cobS (ASALC70_01935).

## Further reactions
  Uroporphyrinogen III => Precorrin 2. 2 S-Adenosyl-L-methionine + Uroporphyrinogen III <=> 2 S-Adenosyl-L-homocysteine + Precorrin 2 (R03194, EC 2.1.1.107). Catalysed by uroporphyrin-III C-methyltransferase: hemX (ASALC70_02785).
  Coproporphyrin III => Fe-coproporphyrin III. Fe-coproporphyrin III + 2 H+ <=> Coproporphyrin III + Fe2+ (R11329, EC 4.99.1.9). Catalysed by protoporphyrin/coproporphyrin ferrochelatase: hemH.
  Cob(I)yrinate a,c diamide => Adenosyl cobyrinate a,c diamide. Cob(I)yrinate a,c diamide + ATP <=> Adenosyl cobyrinate a,c diamide + Triphosphate (R05220, EC 2.5.1.17). Catalysed by cob(I)alamin adenosyltransferase: yvqK; cob(I)alamin adenosyltransferase: cobO.
  Uroporphyrinogen I => Coproporphyrinogen I. Uroporphyrinogen I <=> Coproporphyrinogen I + 4 CO2 (R04972, EC 4.1.1.37). Catalysed by uroporphyrinogen decarboxylase: hemE_1.
  Fe2+ => Fe3+. Oxygen + 4 Fe2+ + 4 H+ <=> 4 Fe3+ + 2 H2O (R00078, EC 1.16.3.1). Catalysed by bacterioferritin: bfr_2 (ASALC70_03855), bfr_3 (ASALC70_04102), bfr_1 (ASALC70_01460).
  Heme => Heme O. Heme + H2O + trans,trans-Farnesyl diphosphate <=> Heme O + Diphosphate (R07411, EC 2.5.1.141). Catalysed by heme o synthase: ctaB (ASALC70_03413).
  Heme O => Heme A. Heme O + H2O + 2 Acceptor <=> Heme A + 2 Reduced acceptor (R07412, EC 1.17.99.9). Catalysed by heme a synthase: ctaA (ASALC70_03414).
  Heme => Biliverdin-IX-delta + Fe2+. Heme + 3 Reduced acceptor + 3 Oxygen <=> Biliverdin-IX-delta + CO + Fe2+ + 3 Acceptor + 3 H2O (R11816, EC 1.14.99.58). Catalysed by heme oxygenase (biliverdin-IX-beta and delta-forming): ASALC70_00415.
  Heme => Biliverdin-IX-beta + Fe2+. Heme + 3 Reduced acceptor + 3 Oxygen <=> Biliverdin-IX-beta + CO + Fe2+ + 3 Acceptor + 3 H2O (R11817, EC 1.14.99.58). Catalysed by heme oxygenase (biliverdin-IX-beta and delta-forming): ASALC70_00415.
  Cob(I)alamin => Cobamide coenzyme. ATP + Cob(I)alamin <=> Triphosphate + Cobamide coenzyme (R01492, EC 2.5.1.17). Catalysed by cob(I)alamin adenosyltransferase: yvqK; cob(I)alamin adenosyltransferase: cobO.
  Cobinamide => Adenosyl cobinamide. ATP + Cobinamide <=> Triphosphate + Adenosyl cobinamide (R07268, EC 2.5.1.17). Catalysed by cob(I)alamin adenosyltransferase: yvqK; cob(I)alamin adenosyltransferase: cobO.

## Modules complete in this genome
  Heme biosynthesis, plants and bacteria, glutamate => heme (M00121)
